Organism: Oryza sativa ssp. indica
Source: MapMan bin assignment (PLAZA 5.0)

Genes assigned to this bin (1):
- OsR498G0815961200.01

MapMan bin: RNA biosynthesis > organelle machinery > RNA polymerase activities > plastid-encoded RNA polymerase (PEP) complex > essential co-factor components > component PAP10/TrxZ
Identifier: 15.6.1.2.2.10
Parent bin: RNA biosynthesis > organelle machinery > RNA polymerase activities > plastid-encoded RNA polymerase (PEP) complex > essential co-factor components
